MapMan bin: Multi-process regulation > phosphatidylinositol and inositol phosphate system > degradation > 5-phosphatase activities > type-IV inositol-polyphosphate 5-phosphatase
Species: Dioscorea dumetorum
Database: MapMan bin assignment (PLAZA 5.0)
Identifier: 27.5.2.4.3
Parent bin: Multi-process regulation > phosphatidylinositol and inositol phosphate system > degradation > 5-phosphatase activities

Genes assigned to this bin (1):
- DDU407G0282
